One subsystem of EMBL GEMs Bacillus azotoformans LMG 9581, a genome-scale metabolic model of Bacillus azotoformans LMG 9581: 44 reactions and 39 genes.
The model file names no subsystems; reactions are grouped by the subsystem or pathway that their identifiers have in BiGG, VMH, KEGG or MetaCyc, so a group may be only a fragment of its pathway.

reaction | equation | compartment | EC | gene rule | PMID
Acetaldehyde reversible transport | Acetaldehyde [extracellular space] <=> Acetaldehyde [cytosol] | several | - | none (spontaneous) | -
L alanine reversible transport via proton symport | L-Alanine [extracellular space] + H+ [extracellular space] <=> L-Alanine [cytosol] + H+ [cytosol] | several | - | WP_003330604.1 or P9E47_RS05740 [WP_003331382_1] | -
Alanine-Sodium symporter | L-Alanine [extracellular space] + Sodium [extracellular space] => L-Alanine [cytosol] + Sodium [cytosol] | several | - | P9E47_RS05740 [WP_003331382_1] | -
L arganine reversible transport via proton symport | L-Arginine [extracellular space] + H+ [extracellular space] => L-Arginine [cytosol] + H+ [cytosol] | several | - | WP_003331274.1 or WP_003333175.1 or WP_081585736.1 | -
Aspartate transport via proton symport (2 H) | L-Aspartate [extracellular space] + 2 H+ [extracellular space] => L-Aspartate [cytosol] + 2 H+ [cytosol] | several | - | dctA [WP_003332369_1] | -
L-asparate transport via proton symport (3 H) | L-Aspartate [extracellular space] + 3 H+ [extracellular space] => L-Aspartate [cytosol] + 3 H+ [cytosol] | several | - | P9E47_RS09915 [WP_003332899_1] | -
Lysine/Cadaverine antiporter | 1,5-Diaminopentane [cytosol] + H+ [extracellular space] + L-Lysine [extracellular space] => H+ [cytosol] + L-Lysine [cytosol] + 1,5-Diaminopentane [extracellular space] | several | - | - | -
Citrate reversible transport via symport | Citrate [extracellular space] + H+ [extracellular space] => Citrate [cytosol] + H+ [cytosol] | several | - | WP_003330591.1 | -
CO2 transporter via diffusion | CO2 [extracellular space] <=> CO2 [cytosol] | several | - | none (spontaneous) | -
Carnitine/butyrobetaine antiporter | Gamma-butyrobetaine [cytosol] + L-Carnitine [extracellular space] => L-Carnitine [cytosol] + Gamma-butyrobetaine [extracellular space] | several | - | caiT [WP_003330644_1] | -
M-diaminopimelic acid ABC transport | ATP [cytosol] + H2O [cytosol] + Meso-2,6-Diaminoheptanedioate [extracellular space] => Meso-2,6-Diaminoheptanedioate [cytosol] + ADP [cytosol] + H+ [cytosol] + Phosphate [cytosol] | several | - | - | -
Deoxycytidine transport in via proton symport | Deoxycytidine [extracellular space] + H+ [extracellular space] => Deoxycytidine [cytosol] + H+ [cytosol] | several | - | P9E47_RS17140 [WP_004430826_1] | -
Deoxyribose transport via ABC system | ATP [cytosol] + H2O [cytosol] + Deoxyribose [extracellular space] => ADP [cytosol] + H+ [cytosol] + Phosphate [cytosol] + Deoxyribose [cytosol] | several | - | WP_003329421.1 and WP_003329422.1 and WP_003329423.1 and WP_003329424.1 | -
Ethanolamine transport via diffusion  extracellular | Ethanolamine [extracellular space] <=> Ethanolamine [cytosol] | several | - | - | -
Fumarate transport via proton symport (2 H) | Fumarate [extracellular space] + 2 H+ [extracellular space] => Fumarate [cytosol] + 2 H+ [cytosol] | several | - | dctA [WP_003332369_1] | -
Fumarate transport via proton symport (3 H) | Fumarate [extracellular space] + 3 H+ [extracellular space] => Fumarate [cytosol] + 3 H+ [cytosol] | several | - | P9E47_RS09915 [WP_003332899_1] | -
Glycerol transport via channel | Glycerol [cytosol] <=> Glycerol [extracellular space] | several | - | WP_003331611.1 | -
Glycine reversible transport via proton symport | Glycine [extracellular space] + H+ [extracellular space] <=> Glycine [cytosol] + H+ [cytosol] | several | - | WP_003330604.1 or P9E47_RS05740 [WP_003331382_1] | -
Guanine reversible transport via proton symport | Guanine [extracellular space] + H+ [extracellular space] => Guanine [cytosol] + H+ [cytosol] | several | - | WP_003329253.1 or WP_003331493.1 | -
H2O transport via diffusion | H2O [extracellular space] <=> H2O [cytosol] | several | - | none (spontaneous) | -
H2St | Hydrogen sulfide [extracellular space] <=> Hydrogen sulfide [cytosol] | several | - | none (spontaneous) | -
Hypoxanthine reversible transport via proton symport | H+ [extracellular space] + Hypoxanthine [extracellular space] => H+ [cytosol] + Hypoxanthine [cytosol] | several | - | WP_003329253.1 or WP_003331493.1 | -
Potassium reversible transport  via proton symport | H+ [extracellular space] + Potassium [extracellular space] => H+ [cytosol] + Potassium [cytosol] | several | - | P9E47_RS11870 [WP_003330027_1] or (WP_003329241.1 and P9E47_RS11870 [WP_003330027_1]) or (P9E47_RS01200 [WP_003330808_1] and P9E47_RS01205 [WP_003330809_1]) | -
Malate transport via proton symport (2 H) | 2 H+ [extracellular space] + L-Malate [extracellular space] => 2 H+ [cytosol] + L-Malate [cytosol] | several | - | dctA [WP_003332369_1] | -
Malate transport via proton symport (3 H) | 3 H+ [extracellular space] + L-Malate [extracellular space] => 3 H+ [cytosol] + L-Malate [cytosol] | several | - | P9E47_RS09915 [WP_003332899_1] | -
Sodium proton antiporter  HNA is 11 | Sodium [cytosol] + H+ [extracellular space] => H+ [cytosol] + Sodium [extracellular space] | several | - | WP_003330332.1 or P9E47_RS19210 [WP_003330333_1] or P9E47_RS19205 [WP_003330334_1] or WP_003330335.1 or WP_003330336.1 or P9E47_RS19190 [WP_003330337_1] or mnhG [WP_003330339_1] or nhaC [WP_003331458_1] or WP_039957657.1 | -
Ammonia reversible transport | Ammonium [extracellular space] <=> Ammonium [cytosol] | several | - | none (spontaneous) | -
NO transport (diffusion) | Nitric oxide [extracellular space] <=> Nitric oxide [cytosol] | several | - | - | -
O2 transport  diffusion | O2 [extracellular space] <=> O2 [cytosol] | several | - | none (spontaneous) | -
Phosphate reversible transport via symport | H+ [extracellular space] + Phosphate [extracellular space] <=> H+ [cytosol] + Phosphate [cytosol] | several | - | P9E47_RS05405 [WP_003331321_1] | -
Pantothenate reversible transport via proton symport | H+ [extracellular space] + (R)-Pantothenate [extracellular space] <=> H+ [cytosol] + (R)-Pantothenate [cytosol] | several | - | WP_003333338.1 | -
L proline reversible transport via proton symport | H+ [extracellular space] + L-Proline [extracellular space] <=> H+ [cytosol] + L-Proline [cytosol] | several | - | WP_003330094.1 or putP [WP_003331496_1] | -
Na+/Proline-L symporter | Sodium [extracellular space] + L-Proline [extracellular space] => Sodium [cytosol] + L-Proline [cytosol] | several | - | WP_081585662.1 | -
L-serine via sodium symport | Sodium [extracellular space] + L-Serine [extracellular space] => Sodium [cytosol] + L-Serine [cytosol] | several | - | WP_003330662.1 | -
SO4t4 2 | 2 Sodium [extracellular space] + Sulfate [extracellular space] => 2 Sodium [cytosol] + Sulfate [cytosol] | several | - | WP_003330607.1 | -
Spermidine transport out via proton antiport | Spermidine [cytosol] + H+ [extracellular space] => H+ [cytosol] + Spermidine [extracellular space] | several | - | norA [WP_003329444_1] | -
Succinate transport via proton symport (2 H) | 2 H+ [extracellular space] + Succinate [extracellular space] => 2 H+ [cytosol] + Succinate [cytosol] | several | - | dctA [WP_003332369_1] | -
Succinate transport via proton symport | H+ [extracellular space] + Succinate [extracellular space] <=> H+ [cytosol] + Succinate [cytosol] | several | - | dctA [WP_003332369_1] or P9E47_RS09915 [WP_003332899_1] | -
Succintate transport via proton symport (3 H) | 3 H+ [extracellular space] + Succinate [extracellular space] => 3 H+ [cytosol] + Succinate [cytosol] | several | - | P9E47_RS09915 [WP_003332899_1] | -
Thiamine transport in via proton symport | H+ [extracellular space] + Thiamin [extracellular space] => H+ [cytosol] + Thiamin [cytosol] | several | - | - | -
L-threonine  via sodium symport | Sodium [extracellular space] + L-Threonine [extracellular space] => Sodium [cytosol] + L-Threonine [cytosol] | several | - | WP_003330662.1 | -
Urea transport via facilitate diffusion | Urea [extracellular space] <=> Urea [cytosol] | several | - | - | -
Uridine transport in via proton symport | H+ [extracellular space] + Uridine [extracellular space] => H+ [cytosol] + Uridine [cytosol] | several | - | P9E47_RS17140 [WP_004430826_1] | -
Xanthine reversible transport | Xanthine [extracellular space] <=> Xanthine [cytosol] | several | - | P9E47_RS13630 [WP_003330209_1] | -

Subsystem: Transport, extracellular